Pathway: D-Amino acid metabolism - Sphingobium chlorophenolicum
KEGG pathway sch00470
Organism: Sphingobium chlorophenolicum (Prokaryotes > Bacteria > Alphaproteobacteria > Sphingobium)
Genes are placed on KEGG's reference pathway by orthology. The organism may not use every step.
Class: Metabolism > Metabolism of other amino acids

Reactions
  D-Arginine => 5-Guanidino-2-oxopentanoate. D-Arginine + Acceptor + H2O <=> 5-Guanidino-2-oxopentanoate + Ammonia + Reduced acceptor (R11018, EC 1.4.99.6). Catalysed by D-arginine dehydrogenase: Sphch_1363.
  D-Ornithine <=> 5-Amino-2-oxopentanoic acid. D-Ornithine + 2-Oxo acid <=> 5-Amino-2-oxopentanoic acid + D-Amino acid (R02459, EC 2.6.1.21). Catalysed by D-alanine transaminase: Sphch_1918.
  D-Arginine <=> 5-Guanidino-2-oxopentanoate. D-Arginine + 2-Oxo acid <=> 5-Guanidino-2-oxopentanoate + D-Amino acid (R02924, EC 2.6.1.21). Catalysed by D-alanine transaminase: Sphch_1918.
  L-Alanine <=> D-Alanine (R00401, EC 5.1.1.1). Catalysed by alanine racemase: Sphch_0757.
  D-Alanine <=> Pyruvate. D-Alanine + 2-Oxoglutarate <=> Pyruvate + D-Glutamate (R01148, EC 2.6.1.21). Catalysed by D-alanine transaminase: Sphch_1918.
  D-Alanine => D-Alanyl-D-alanine. ATP + 2 D-Alanine <=> ADP + Orthophosphate + D-Alanyl-D-alanine (R01150, EC 6.3.2.4). Catalysed by D-alanine-D-alanine ligase: Sphch_1419.
  D-Alanine <=> Pyruvate. D-Amino acid + Pyruvate <=> 2-Oxo acid + D-Alanine (R01344, EC 2.6.1.21). Catalysed by D-alanine transaminase: Sphch_1918.
  L-Aspartate <=> D-Aspartate (R00491, EC 5.1.1.13). Catalysed by aspartate racemase: Sphch_2794.
  D-Glutamine => D-Glutamate. D-Glutamine + H2O <=> D-Glutamate + Ammonia (R01579, EC 3.5.1.2). Catalysed by glutaminase: Sphch_0646; phosphoribosylformylglycinamidine synthase subunit PurQ / glutaminase: Sphch_0394.
  D-Glutamate => UDP-N-acetylmuramoyl-L-alanyl-D-glutamate. ATP + UDP-N-acetylmuramoyl-L-alanine + D-Glutamate <=> ADP + Orthophosphate + UDP-N-acetylmuramoyl-L-alanyl-D-glutamate (R02783, EC 6.3.2.9). Catalysed by UDP-N-acetylmuramoylalanine--D-glutamate ligase: Sphch_1425.
  N-Acetyl-D-glutamate <=> N-Acetyl-L-glutamate (R13097, EC 5.1.1.25). Catalysed by L-Ala-D/L-Glu epimerase / N-acetyl-D-glutamate racemase: Sphch_2892, Sphch_4058.
  L-Glutamate <=> D-Glutamate (R00260, EC 5.1.1.3). Catalysed by glutamate racemase: Sphch_0776.
  D-Phenylalanine <=> Phenylpyruvate. D-Phenylalanine + 2-Oxoglutarate <=> Phenylpyruvate + D-Glutamate (R01582, EC 2.6.1.21). Catalysed by D-alanine transaminase: Sphch_1918.
  LL-2,6-Diaminoheptanedioate <=> meso-2,6-Diaminoheptanedioate (R02735, EC 5.1.1.7). Catalysed by diaminopimelate epimerase: Sphch_1642.
  meso-2,6-Diaminoheptanedioate => L-Lysine. meso-2,6-Diaminoheptanedioate <=> L-Lysine + CO2 (R00451, EC 4.1.1.20). Catalysed by diaminopimelate decarboxylase: Sphch_1239, Sphch_1731.
  D-Lysine => 6-Amino-2-oxohexanoate. D-Lysine + 2-Oxo acid <=> 6-Amino-2-oxohexanoate + D-Amino acid (R02851, EC 2.6.1.21). Catalysed by D-alanine transaminase: Sphch_1918.

Compounds on the reference map, across all species
Pyruvate; L-Glutamate; 2-Oxoglutarate; Oxaloacetate; Glycine; L-Alanine; L-Lysine; L-Aspartate; L-Arginine; L-Glutamine; L-Serine; L-Methionine; L-Ornithine; L-Phenylalanine; Acetaldehyde; L-Cysteine; D-Alanine; Putrescine; L-Histidine; L-Proline; Phenylpyruvate; L-Threonine; D-Glutamate; D-Aspartate; 5-Aminopentanoate; 2,5-Dioxopentanoate; D-Ornithine; N-Acetyl-L-glutamate; LL-2,6-Diaminoheptanedioate; meso-2,6-Diaminoheptanedioate; UDP-N-acetylmuramoyl-L-alanyl-D-glutamate; D-Lysine; D-Serine; D-Proline; D-Arginine; D-Cysteine; D-Glutamine; D-Threonine; D-Methionine; D-Alanyl-D-alanine; 5-Amino-2-oxopentanoic acid; Hydroxyproline; 4-Methylthio-2-oxobutanoic acid; Bacitracin; Cadaverine; D-Lombricine; 5-Oxo-D-proline; D-Phenylalanine; N-Phospho-D-lombricine; 6-Amino-2-oxohexanoate; 2-Amino-4-oxopentanoic acid; cis-4-Hydroxy-D-proline; 1-Pyrroline-2-carboxylate; 5-Guanidino-2-oxopentanoate; 5-D-Glutamyl-D-glutamyl-peptide; (2R,4S)-2,4-Diaminopentanoate; O-D-Alanyl-poly(ribitol phosphate); 1-Pyrroline-4-hydroxy-2-carboxylate; D-Alanyl-alanyl-poly(glycerolphosphate); (2R,5S)-2,5-Diaminohexanoate; N-Acetyl-D-phenylalanine; 2-Amino-5-oxohexanoate; Linatine; 2-Oxo-4-hydroxy-5-aminovalerate; Pyrrole-2-carboxylate; D-Histidine; Staphylopine; (2S)-2-Amino-4-{[(1R)-1-carboxy-2-(1H-imidazol-4-yl)ethyl]amino}butanoate; N-Acetyl-D-glutamate

Related pathways
  Glycolysis / Gluconeogenesis; Citrate cycle (TCA cycle); Alanine, aspartate and glutamate metabolism; Glycine, serine and threonine metabolism; Cysteine and methionine metabolism; Lysine biosynthesis; Lysine degradation; Arginine and proline metabolism; Histidine metabolism; Phenylalanine metabolism; Peptidoglycan biosynthesis; Pyruvate metabolism
